One subsystem of EMBL GEMs Methylophaga muralis Bur 1, a genome-scale metabolic model of Methylophaga muralis Bur 1: 5 reactions and 5 genes.
The model file names no subsystems; reactions are grouped by the subsystem or pathway that their identifiers have in BiGG, VMH, KEGG or MetaCyc, so a group may be only a fragment of its pathway.

1. Acetate kinase, EC 2.7.2.15
   Acetate + ATP <=> Acetyl phosphate + ADP  (cytosol)
   Genes: WP_069295788.1

2. Phosphotransacetylase, EC 2.3.1.8
   Acetyl-CoA + Phosphate <=> Acetyl phosphate + Coenzyme A  (cytosol)

3. Acetyl-CoA synthetase, EC 6.2.1.1
   Acetate + ATP + Coenzyme A => Acetyl-CoA + AMP + Diphosphate  (cytosol)
   Genes: WP_069295945.1

4. D-lactate dehydrogenase, EC 1.1.1.28
   D-Lactate + Nicotinamide adenine dinucleotide <=> H+ + Nicotinamide adenine dinucleotide - reduced + Pyruvate  (cytosol)
   Genes: WP_069295384.1

5. Oxaloacetate decarboxylase, EC 4.1.1.3
   H+ + Oxaloacetate => CO2 + Pyruvate  (cytosol)
   Genes: WP_069295117.1 or WP_069295869.1

Subsystem: Pyruvate metabolism